Araip.LUF2N targets
Arachis ipaensis, PlantRegMap

Method: promoter motif matches that lie in conserved elements or pass the FunTFBS conservation filter

Targets with a functional binding site (FunTFBS) (141):
Araip.2Q4DM, Araip.UI4ZB, Araip.M8E98, Araip.36RIF, Araip.GY7IN, Araip.ZG914, Araip.I4GZH, Araip.N335X, Araip.NN6IB, Araip.I5BDL, Araip.WI0MN, Araip.DXM9R, Araip.WRS65, Araip.A70P4, Araip.Q3W10, Araip.AAE03, Araip.S1GWC, Araip.Z3978, Araip.3JH87, Araip.R6G70, Araip.WWE5Q, Araip.9B97P, Araip.07JY6, Araip.S1K4S, Araip.EK9Q1,
Araip.UK85B, Araip.HS9YY, Araip.6K1VA, Araip.MHZ9E, Araip.07W64, Araip.U6C0X, Araip.F6TGS, Araip.Z4GMI, Araip.T09RD, Araip.Y25J6, Araip.E9YJ3, Araip.LN2YF, Araip.38X68, Araip.N2TWA, Araip.4L7DW, Araip.DW1CY, Araip.EDV8G, Araip.A0QGV, Araip.T2D4X, Araip.64L2N, Araip.279B9, Araip.993UZ, Araip.RNP08, Araip.3IB6L, Araip.G3UJ6,
Araip.AML9J, Araip.N2J12, Araip.RVR18, Araip.7C4AI, Araip.9YL2S, Araip.B4JB5, Araip.9I1X3, Araip.NUV8F, Araip.6AW31, Araip.WU624, Araip.PX6LZ, Araip.CS4YJ, Araip.HJ37G, Araip.3Y6FF, Araip.22CZG, Araip.8WS8L, Araip.IL1I1, Araip.J6N55, Araip.J5RQB, Araip.7H128, Araip.Z2T6S, Araip.1J5FW, Araip.8GU9K, Araip.E4G9U, Araip.K8CXS,
Araip.R4HD6, Araip.M80JR, Araip.A9HUB, Araip.6C9IT, Araip.G9Z4L, Araip.FL5PZ, Araip.WI73I, Araip.K8LVP, Araip.X56U4, Araip.60DVD, Araip.9H8RU, Araip.A66EM, Araip.A7VDE, Araip.ZBT0I, Araip.31EFM, Araip.JXV3W, Araip.489C1, Araip.G9XAZ, Araip.4670W, Araip.618IQ, Araip.6EU57, Araip.K90VM, Araip.UF3UR, Araip.UR8Y4, Araip.7J9L6,
Araip.3W8UB, Araip.4MR76, Araip.IB499, Araip.D0QDL, Araip.F3SVI, Araip.EJ09D, Araip.8P6VP, Araip.645I6, Araip.BW6Q6, Araip.ZF8FB, Araip.6D79R, Araip.NRD2A, Araip.T3NCH, Araip.P87L9, Araip.041RZ, Araip.LC5US, Araip.WEZ1Z, Araip.ADY7C, Araip.4KU76, Araip.YQN88, Araip.33EMF, Araip.GLZ9X, Araip.36PI6, Araip.2G7N3, Araip.AAR28,
Araip.YL26H, Araip.5W5BP, Araip.QA40C, Araip.Z8ALS, Araip.VLM2P, Araip.89KHI, Araip.PAJ8W, Araip.B64IR, Araip.AV4TD, Araip.MZ34X, Araip.7MT36, Araip.6KE2F, Araip.CC2EP, Araip.F5TQH, Araip.YJC1H, Araip.ZRG0G

Targets with a motif in a conserved element (516):
Araip.024P3, Araip.02LQ0, Araip.09U9X, Araip.0B0J7, Araip.0BF56, Araip.0EQ2M, Araip.0JU1Y, Araip.0RS31, Araip.0U7ZN, Araip.0Z6G1, Araip.1047J, Araip.10Z28, Araip.11JMP, Araip.17BET, Araip.187W4, Araip.1942F, Araip.1F20G, Araip.1G7Y9, Araip.1JA95, Araip.1N6AD, Araip.1R7GG, Araip.1S689, Araip.1U748, Araip.20W9R, Araip.222KU,
Araip.22UK8, Araip.24TKU, Araip.25LXE, Araip.25ZCW, Araip.28XCW, Araip.2E5JE, Araip.2F3A8, Araip.2H1IY, Araip.2R8GF, Araip.2T40G, Araip.2TH5J, Araip.2UJ2H, Araip.2V2JU, Araip.2YE6G, Araip.2ZN3C, Araip.310T2, Araip.33HAG, Araip.33JGW, Araip.35A56, Araip.36VF9, Araip.386PW, Araip.3D0I5, Araip.3H4X4, Araip.3L67X, Araip.3M3I5,
Araip.3NQ7F, Araip.3WT58, Araip.42MR2, Araip.444ZW, Araip.45HI9, Araip.47TXA, Araip.497ST, Araip.4HB1I, Araip.4HP70, Araip.4JZ1Y, Araip.4L1C3, Araip.4P4HG, Araip.4SN9W, Araip.4XU08, Araip.4Y0Y0, Araip.4YR0R, Araip.50XQG, Araip.51ELU, Araip.5435Q, Araip.54XF5, Araip.562HR, Araip.59BNM, Araip.59ZNY, Araip.5D7EK, Araip.5FP0F,
Araip.5HD1T, Araip.5J5X2, Araip.5J60P, Araip.5LE78, Araip.5MH5W, Araip.5MW6R, Araip.5Q91Q, Araip.5T5JE, Araip.6098Q, Araip.626V8, Araip.64E4D, Araip.65G3L, Araip.67KBG, Araip.68JCT, Araip.6F36U, Araip.6HR2R, Araip.6M6N8, Araip.6V1E3, Araip.6VR42, Araip.6YJ7D, Araip.6Z5BQ, Araip.72R6F, Araip.73KNR, Araip.73WZS, Araip.74ZFI,
Araip.75GSZ, Araip.7944J, Araip.79PKL, Araip.7D99U, Araip.7I55R, Araip.7K9N2, Araip.81HNQ, Araip.8276P, Araip.83LG1, Araip.843IW, Araip.846PI, Araip.84F2A, Araip.8CB5H, Araip.8CW9S, Araip.8ES8W, Araip.8G6TI, Araip.8KG3P, Araip.8M1JQ, Araip.8MM95, Araip.8NY60, Araip.8SB48, Araip.8Y85E, Araip.92VW5, Araip.9353U, Araip.94A4E,
Araip.96GN7, Araip.9977U, Araip.9A27H, Araip.9AX4J, Araip.9D3W1, Araip.9P3KM, Araip.9R47S, Araip.9S6CK, Araip.9SE5V, Araip.9V1GY, Araip.9Y2TL, Araip.A4R5T, Araip.A53CI, Araip.A59W0, Araip.A7H6K, Araip.A7TA2, Araip.A9GHS, Araip.AE08Z, Araip.AG5MM, Araip.AH1XI, Araip.AI4WW, Araip.AK4AV, Araip.ANY9A, Araip.AQ014, Araip.AS5XR,
Araip.AUY0Y, Araip.B0ZFY, Araip.B3H32, Araip.B5K62, Araip.B5L53, Araip.B845V, Araip.B8DGY, Araip.B8XSH, Araip.B90DI, Araip.B9DHE, Araip.BEV83, Araip.BG7KI, Araip.BHJ4H, Araip.BIA41, Araip.BL1CU, Araip.BM48K, Araip.BN5L7, Araip.BQL2U, Araip.BRP4U, Araip.C00SG, Araip.C0N7L, Araip.C0U0V, Araip.C1GGI, Araip.C392P, Araip.C4K2B,
Araip.C57SI, Araip.C70HN, Araip.C87D1, Araip.C9ENU, Araip.CA3VA, Araip.CEP7H, Araip.CH5RM, Araip.CIG87, Araip.CT78Y, Araip.CU4A2, Araip.CY9QC, Araip.D07J3, Araip.D5HYW, Araip.D6PZJ, Araip.D7BX4, Araip.D92AK, Araip.D9KLN, Araip.DA2I4, Araip.DB4YJ, Araip.DL86S, Araip.DP3LW, Araip.DPS4B, Araip.DS8J6, Araip.DXG9R, Araip.DY12N,
Araip.E1MTM, Araip.E3SH0, Araip.E3WPP, Araip.E7852, Araip.E9T3U, Araip.EFJ61, Araip.EJV19, Araip.EK3KB, Araip.EW8GY, Araip.EXN14, Araip.EZ6WD, Araip.F183Y, Araip.F8EPN, Araip.FA6MH, Araip.FBR1Z, Araip.FC5PA, Araip.FD7VR, Araip.FE2LB, Araip.FFR9F, Araip.FG5NZ, Araip.FHM8U, Araip.FJ25G, Araip.FK103, Araip.FQ3NJ, Araip.FQM3C,
Araip.FRV37, Araip.FT6S7, Araip.FU4GL, Araip.FY2EQ, Araip.FZQ92, Araip.G0TCZ, Araip.G3ZLR, Araip.G60FY, Araip.G88LY, Araip.G9XMB, Araip.GEB1G, Araip.GFX1Q, Araip.GN34D, Araip.GPN3I, Araip.GU3VR, Araip.GZK3F, Araip.H101I, Araip.H1Q4T, Araip.H1S6Z, Araip.H2B2B, Araip.H4G2Q, Araip.H5KZZ, Araip.H63QD, Araip.H6QSZ, Araip.H6WAU,
Araip.H7TV7, Araip.HAH2I, Araip.HE7HA, Araip.HF1C0, Araip.HMR15, Araip.HP15M, Araip.HQ67P, Araip.HV8FC, Araip.HX3C4, Araip.I055V, Araip.I0GRJ, Araip.I1BRI, Araip.I2EVD, Araip.I4EZJ, Araip.I76MA, Araip.I88R2, Araip.I8WNW, Araip.I94V5, Araip.IA1HS, Araip.ID15H, Araip.ID8PQ, Araip.IHS0X, Araip.IK2R0, Araip.IP8F5, Araip.IR16C,
Araip.IV2RH, Araip.J0PEZ, Araip.J2I9F, Araip.J49D4, Araip.JBD8B, Araip.JCD9L, Araip.JG1MS, Araip.JG42H, Araip.JII3A, Araip.JP2KL, Araip.JTL29, Araip.JTV7J, Araip.JY0X0, Araip.JZ063, Araip.K5CZ6, Araip.K7HA1, Araip.K890U, Araip.KA3SR, Araip.KE4TF, Araip.KJ31E, Araip.KRV6R, Araip.KX3VJ, Araip.KX5RC, Araip.KY48S, Araip.L0UD1,
Araip.L12RP, Araip.L3SN7, Araip.L3XXB, Araip.L6J2Z, Araip.LCV1N, Araip.LF02X, Araip.LG925, Araip.LH48L, Araip.LI4UB, Araip.LJD4E, Araip.LKG7G, Araip.LPX6K, Araip.M2SSH, Araip.M35IY, Araip.M6LHL, Araip.M6NPA, Araip.M6U7J, Araip.M800H, Araip.M8XLR, Araip.M9ARN, Araip.M9G1F, Araip.MA9F1, Araip.MC00W, Araip.MFA9A, Araip.MJ776,
Araip.MMA9E, Araip.MN7YY, Araip.MYC4T, Araip.N0TEM, Araip.N2UTX, Araip.N4WPE, Araip.N6UTJ, Araip.NEM0P, Araip.NJ6M2, Araip.NL7RX, Araip.NP2I4, Araip.NX83U, Araip.NXK65, Araip.P01UP, Araip.P0403, Araip.P095Q, Araip.P224D, Araip.P8TSH, Araip.PB8VM, Araip.PD5F8, Araip.PHK2E, Araip.PNX61, Araip.PW1YY, Araip.PYK88, Araip.Q0I6C,
Araip.Q0IX6, Araip.Q0ZDP, Araip.Q2VQS, Araip.Q3PHC, Araip.Q4K8M, Araip.Q572P, Araip.Q6ZT8, Araip.Q7D64, Araip.Q81PN, Araip.Q8I1A, Araip.QDN6F, Araip.QJ7G3, Araip.QMC6Z, Araip.QPM11, Araip.QV428, Araip.QXV18, Araip.QY66D, Araip.R1G22, Araip.R2ST5, Araip.R2SZJ, Araip.R3S6C, Araip.R3WT8, Araip.R4ECT, Araip.R5BDX, Araip.R5ECS,
Araip.R6E21, Araip.R6I9S, Araip.R7H4U, Araip.R8JV4, Araip.RA93N, Araip.RR59I, Araip.RRM92, Araip.RUK1K, Araip.RWA3K, Araip.RYZ61, Araip.S0EL9, Araip.S3ICP, Araip.S4N8U, Araip.S561C, Araip.S5XMZ, Araip.S80RQ, Araip.SBB73, Araip.SCN43, Araip.SD5PB, Araip.SE5UK, Araip.SH2LK, Araip.SHV5V, Araip.SJ708, Araip.SJE6C, Araip.SS4HT,
Araip.STV39, Araip.SUE73, Araip.SUR5V, Araip.SW8T1, Araip.SX4XH, Araip.SXW5Q, Araip.SZ00A, Araip.T6MF5, Araip.T7KDL, Araip.T7WB5, Araip.TA96T, Araip.TIT4D, Araip.TQF5F, Araip.TS0SQ, Araip.TUY4W, Araip.U0G8M, Araip.U2PX0, Araip.U32YB, Araip.U4207, Araip.U5BY6, Araip.U5JM0, Araip.U5NBJ, Araip.U7ABL, Araip.U7YYH, Araip.U8DBU,
Araip.UCK5X, Araip.UDG0W, Araip.UE2ZI, Araip.UEX6X, Araip.UGY6I, Araip.UN3YV, Araip.UPR46, Araip.USD90, Araip.UX2HK, Araip.UX4G4, Araip.UYW0K, Araip.UZ085, Araip.V01G3, Araip.V1DM3, Araip.V1KHR, Araip.V2HWW, Araip.V2R6Y, Araip.V3JAD, Araip.V3YJW, Araip.V40G1, Araip.V45NT, Araip.V4857, Araip.V531B, Araip.V5T1R, Araip.V8L42,
Araip.V8ZXN, Araip.V919Q, Araip.V9EBZ, Araip.VB4KC, Araip.VC2I3, Araip.VF11V, Araip.VFT6J, Araip.VHP1S, Araip.VHZ5J, Araip.VQ371, Araip.VR3EA, Araip.VS29P, Araip.VT79P, Araip.VW0LP, Araip.VYF9M, Araip.W43MJ, Araip.W6EWA, Araip.WE2GD, Araip.WF9GZ, Araip.WH0LB, Araip.WH6UQ, Araip.WJ6EV, Araip.WPZ8Y, Araip.WR84Y, Araip.WZ2Y5,
Araip.WZM18, Araip.X1WDR, Araip.X33WA, Araip.X366D, Araip.X3SGB, Araip.X4AF7, Araip.X4GY5, Araip.X59ML, Araip.X69LT, Araip.X8CZT, Araip.X9ZVN, Araip.XA53R, Araip.XC08J, Araip.XC0RV, Araip.XD91V, Araip.XFW1X, Araip.XI230, Araip.XS5BB, Araip.XSU9J, Araip.Y07A4, Araip.Y2DWL, Araip.Y2JJ8, Araip.Y7GLV, Araip.YC4WI, Araip.YIH0B,
Araip.YK09Y, Araip.YLF4H, Araip.YP1ST, Araip.YU18D, Araip.YW7EE, Araip.YY5JE, Araip.Z1JK3, Araip.Z3M1P, Araip.Z3XZX, Araip.Z9STC, Araip.ZM27W, Araip.ZP1N0, Araip.ZR820, Araip.ZRX6N, Araip.ZVU0Z, Araip.ZWZ8M
